Organism: Lotus japonicus
Source: MapMan bin assignment (MapMan store resource 543)

Genes assigned to this bin (3):
- lotjagi2g1v0218000
- lotjagi4g1v0339300
- lotjagi6g1v0251400

MapMan bin: Lipid metabolism > fatty acid metabolism > fatty acid degradation > core beta-oxidation > multifunctional enzyme (MFP)
Identifier: 5.1.9.2.2
Parent bin: Lipid metabolism > fatty acid metabolism > fatty acid degradation > core beta-oxidation
